Organism: Cenchrus purpureus
Source: MapMan bin assignment (PLAZA 5.0)

Genes assigned to this bin (22):
GWHGAORA002293 GWHGAORA008685 GWHGAORA017415 GWHGAORA019011 GWHGAORA021016 GWHGAORA026311 GWHGAORA026564 GWHGAORA026565 GWHGAORA026566 GWHGAORA026594 GWHGAORA031823 GWHGAORA044629 GWHGAORA047621 GWHGAORA051605 GWHGAORA053659 GWHGAORA054572 GWHGAORA054898 GWHGAORA054899 GWHGAORA054917 GWHGAORA054918 GWHGAORA063397 GWHGAORA063404

MapMan bin: Solute transport > carrier-mediated transport > APC superfamily > SulP family > sulfate transporter (SULTR)
Identifier: 24.2.3.1.1
Parent bin: Solute transport > carrier-mediated transport > APC superfamily > SulP family
